Amino acid biosynthesis

Organism: Pistacia vera
Source: Plant Reactome R-PVE-5655122; GO: amino acid biosynthetic process (GO:0008652)

Inferred computationally, by protein orthology, from the curated rice pathway; names of forms and residue numbers follow that pathway's proteins.

Parent pathway: Amino acid metabolism
Child pathways:
- Alanine biosynthesis III
- Beta-alanine biosynthesis I
- Beta-alanine biosynthesis II
- Beta-alanine biosynthesis III
- Beta-alanine betaine biosynthesis
- Arginine biosynthesis
- Arginine biosynthesis II (acetyl cycle)
- Arginine degradation
- Asparagine biosynthesis
- Asparagine biosynthesis III
- Aspartate biosynthesis I
- Canavanine biosynthesis
- Citrulline biosynthesis
- Cysteine biosynthesis I
- Glutamate biosynthesis I
- Glutamate biosynthesis IV
- Glutamate biosynthesis V
- Glutamine biosynthesis I
- Glycine biosynthesis I
- Histidine biosynthesis I
- Homocysteine biosynthesis
- Homoserine biosynthesis
- Isoleucine biosynthesis from threonine
- Leucine biosynthesis
- Lysine biosynthesis I
- Lysine biosynthesis II
- Lysine biosynthesis VI
- Methionine biosynthesis II
- Ornithine biosynthesis
- Phenylalanine biosynthesis I
- Tryptophan biosynthesis
- Proline biosynthesis I
- Proline biosynthesis V (from arginine)
- Threonine biosynthesis from homoserine
- Valine biosynthesis
- Chorismate biosynthesis
- Glycine betaine biosynthesis III

Members (sub-pathways included) (190): EVM0000224, EVM0000710, EVM0001162, EVM0003157, EVM0003337, EVM0004263, EVM0004287, EVM0006092, EVM0006291, EVM0008372, EVM0009712, EVM0010228, EVM0011546, EVM0012272, EVM0013764, EVM0014677, EVM0017466, EVM0019376, EVM0019769, EVM0019816, EVM0019891, EVM0020580, EVM0020882, EVM0021266, EVM0021788, EVM0024364, EVM0024578, EVM0024624, EVM0025058, EVM0025669, EVM0026531, EVM0027388, EVM0027744, EVM0028018, EVM0028998, EVM0029101, EVM0029143, EVM0029407, EVM0029863, EVM0030794, LOC116105583, LOC116105813, LOC116106005, LOC116106061, LOC116106473, LOC116106801, LOC116106872, LOC116107294, LOC116107391, LOC116107756, LOC116107878, LOC116108241, LOC116108339, LOC116108349, LOC116108353, LOC116108669, LOC116108769, LOC116109455, LOC116109597, LOC116109846, LOC116110061, LOC116110170, LOC116110255, LOC116110260, LOC116110266, LOC116110291, LOC116110346, LOC116111025, LOC116111488, LOC116111785, LOC116111949, LOC116112243, LOC116113045, LOC116113296, LOC116113302, LOC116113319, LOC116113368, LOC116113370, LOC116113378, LOC116113380, LOC116113811, LOC116114931, LOC116114979, LOC116115199, LOC116115277, LOC116115331, LOC116115980, LOC116116465, LOC116116574, LOC116116575, LOC116116581, LOC116116588, LOC116116785, LOC116116910, LOC116117054, LOC116117388, LOC116117611, LOC116118003, LOC116118057, LOC116118089, LOC116118601, LOC116118853, LOC116118913, LOC116118956, LOC116119125, LOC116119262, LOC116119421, LOC116119681, LOC116119691, LOC116120074, LOC116120102, LOC116120273, LOC116120521, LOC116120800, LOC116120805, LOC116120836, LOC116122228, LOC116122411, LOC116122552, LOC116122608, LOC116122879, LOC116123393, LOC116123899, LOC116124435, LOC116126770, LOC116126969, LOC116127401, LOC116128080, LOC116128193, LOC116128384, LOC116128411, LOC116128760, LOC116129125, LOC116129591, LOC116129778, LOC116130162, LOC116130797, LOC116130930, LOC116131087, LOC116131427, LOC116131490, LOC116131571, LOC116131966, LOC116132187, LOC116132266, LOC116132388, LOC116132635, LOC116132735, LOC116132962, LOC116133280, LOC116133494, LOC116133519, LOC116133654, LOC116134475, LOC116134482, LOC116135159, LOC116136279, LOC116136644, LOC116136886, LOC116137177, LOC116137180, LOC116137735, LOC116137926, LOC116138028, LOC116138076, LOC116138884, LOC116138977, LOC116139197, LOC116139606, LOC116140326, LOC116141022, LOC116141103, LOC116141538, LOC116141766, LOC116141912, LOC116142150, LOC116142373, LOC116143050, LOC116143121, LOC116143491, LOC116143859, LOC116143860, LOC116144214, LOC116144400, LOC116145361, LOC116145937, LOC116146434, LOC116146437, LOC116146542, LOC116146648